FMN biosynthesis in Bacillus coahuilensis p1.1.43

Class: Cofactor biosynthesis. Proteins placed by automatic annotation (unreviewed entries).

Sub-pathway: FMN from riboflavin (ATP route)
Step 1 of 1: riboflavin kinase (EC 2.7.1.26); FAD synthase (EC 2.7.7.2). Genes: Q75_06390 (A0A147K9P2)
  riboflavin + ATP = FMN + ADP + H(+) [RHEA:14357]
  FMN + ATP + H(+) = FAD + diphosphate [RHEA:17237]
